Purine nucleoside salvage in Nocardioides glacieisoli

Class: Purine metabolism. Proteins placed by automatic annotation (unreviewed entries).

Member: purine-nucleoside phosphorylase (EC 2.4.2.1). Genes: EUA06_12195 (A0A4Q2RMT7)
  a purine D-ribonucleoside + phosphate = a purine nucleobase + alpha-D-ribose 1-phosphate [RHEA:19805]
Member: purine-nucleoside phosphorylase (EC 2.4.2.1). Genes: EUA06_08780 (A0A4Q2RR10)
  a purine 2'-deoxy-D-ribonucleoside + phosphate = a purine nucleobase + 2-deoxy-alpha-D-ribose 1-phosphate [RHEA:36431]
